Organism: Setaria italica
Source: MapMan bin assignment (PLAZA 5.0)

Photophosphorylation (249):
Seita.5G336700, Seita.4G000900, Seita.4G117400, Seita.9G092700, Seita.5G209700, Seita.J016500, Seita.2G352900, Seita.9G447100, Seita.J014200, Seita.1G003200, Seita.1G321900, Seita.6G103300, Seita.3G333700, Seita.6G123900, Seita.9G130200, Seita.J012800, Seita.J020400, Seita.4G285900, Seita.4G219400, Seita.9G348900, Seita.2G236000, Seita.J011100, Seita.1G317800, Seita.7G254200, Seita.J021600,
Seita.J017900, Seita.2G384100, Seita.J013400, Seita.8G080900, Seita.3G203200, Seita.4G174000, Seita.6G155900, Seita.5G321400, Seita.4G117700, Seita.3G249600, Seita.J009900, Seita.9G078500, Seita.9G077800, Seita.2G217800, Seita.2G318800, Seita.5G326400, Seita.7G194500, Seita.9G552200, Seita.J020000, Seita.1G327800, Seita.3G304000, Seita.6G255100, Seita.6G247600, Seita.4G267400, Seita.6G236500,
Seita.5G266900, Seita.5G195800, Seita.1G103300, Seita.1G194100, Seita.1G322800, Seita.J002400, Seita.1G016500, Seita.1G126000, Seita.6G082300, Seita.J021400, Seita.3G359500, Seita.3G031400, Seita.2G202200, Seita.9G528500, Seita.9G534200, Seita.9G002600, Seita.1G229000, Seita.9G449200, Seita.4G010900, Seita.7G102800, Seita.9G084500, Seita.J020600, Seita.4G271700, Seita.J016600, Seita.5G114700,
Seita.7G099500, Seita.2G308700, Seita.9G291000, Seita.5G164200, Seita.7G279400, Seita.4G099200, Seita.6G082400, Seita.2G205800, Seita.2G366600, Seita.9G294600, Seita.6G082000, Seita.2G308600, Seita.5G390200, Seita.J010000, Seita.1G013300, Seita.5G256300, Seita.9G143000, Seita.J021000, Seita.J013100, Seita.9G004200, Seita.2G031300, Seita.9G177100, Seita.2G410100, Seita.2G299200, Seita.4G157800,
Seita.J021700, Seita.3G115000, Seita.8G138600, Seita.5G348300, Seita.3G149000, Seita.5G172700, Seita.J013500, Seita.3G225100, Seita.4G291100, Seita.6G005700, Seita.1G217200, Seita.5G215600, Seita.2G248100, Seita.1G000200, Seita.3G144700, Seita.7G316500, Seita.2G053200, Seita.2G330500, Seita.9G149700, Seita.4G289700, Seita.J012700, Seita.9G567200, Seita.9G075800, Seita.1G113300, Seita.8G026100,
Seita.9G423600, Seita.3G013500, Seita.7G092700, Seita.2G284900, Seita.J021100, Seita.3G281900, Seita.5G413000, Seita.1G118300, Seita.6G049100, Seita.6G032200, Seita.5G395300, Seita.7G178000, Seita.5G327900, Seita.1G102500, Seita.8G081500, Seita.J021200, Seita.6G005600, Seita.8G200800, Seita.3G202500, Seita.5G299900, Seita.3G184900, Seita.2G356500, Seita.J008200, Seita.5G460600, Seita.5G404400,
Seita.7G171400, Seita.7G257400, Seita.2G129300, Seita.8G059100, Seita.3G143800, Seita.J019500, Seita.9G342500, Seita.7G264600, Seita.2G046600, Seita.4G139900, Seita.2G117000, Seita.5G438900, Seita.5G447900, Seita.5G067800, Seita.2G351700, Seita.2G351600, Seita.9G254200, Seita.2G230900, Seita.2G053700, Seita.1G073000, Seita.3G283900, Seita.7G116400, Seita.3G044300, Seita.2G166700, Seita.4G207000,
Seita.4G271300, Seita.1G308600, Seita.5G446500, Seita.9G069300, Seita.2G318000, Seita.3G158600, Seita.9G344400, Seita.6G158500, Seita.1G228100, Seita.7G090300, Seita.2G097300, Seita.9G561800, Seita.2G429000, Seita.2G053900, Seita.7G116800, Seita.2G053800, Seita.J020300, Seita.9G021700, Seita.1G093200, Seita.6G176000, Seita.9G049800, Seita.4G174100, Seita.2G053300, Seita.4G154900, Seita.9G045100,
Seita.9G400700, Seita.7G183200, Seita.7G279700, Seita.5G379700, Seita.5G465200, Seita.J018400, Seita.3G308800, Seita.2G285100, Seita.7G245800, Seita.1G210800, Seita.9G414200, Seita.5G299100, Seita.2G030400, Seita.1G221300, Seita.5G200500, Seita.7G067200, Seita.9G137400, Seita.J021300, Seita.1G249300, Seita.1G208500, Seita.6G127500, Seita.J019600, Seita.J005400, Seita.2G109800, Seita.9G426900,
Seita.1G126100, Seita.J013200, Seita.9G422600, Seita.J013000, Seita.1G002500, Seita.7G110500, Seita.J014100, Seita.9G450200, Seita.2G170300, Seita.6G022100, Seita.1G330600, Seita.5G269000, Seita.6G112800, Seita.8G120700, Seita.7G121800, Seita.3G324600, Seita.J021500, Seita.3G397400, Seita.J018200, Seita.9G366500, Seita.2G343000, Seita.8G095800, Seita.1G141300, Seita.J013300

Calvin cycle (49):
Seita.1G002500 Seita.1G086700 Seita.1G283800 Seita.1G341200 Seita.2G051000 Seita.2G129300 Seita.2G137100 Seita.2G202500 Seita.2G217300 Seita.2G288000 Seita.2G358500 Seita.3G192600 Seita.3G269500 Seita.3G269600 Seita.3G283900 Seita.3G312000 Seita.3G312200 Seita.3G312400 Seita.4G010900 Seita.4G023100 Seita.4G023400 Seita.4G040000 Seita.4G161600 Seita.5G079400 Seita.5G349200
Seita.5G381500 Seita.5G384700 Seita.6G151500 Seita.6G251800 Seita.7G110500 Seita.7G123400 Seita.7G221500 Seita.7G286800 Seita.7G320900 Seita.7G331300 Seita.8G050800 Seita.8G112200 Seita.8G250400 Seita.8G251200 Seita.8G251300 Seita.9G002600 Seita.9G044500 Seita.9G237700 Seita.9G283200 Seita.9G316900 Seita.9G458800 Seita.9G525700 Seita.9G554700 Seita.J020800

Photorespiration (31):
Seita.1G001300, Seita.1G072700, Seita.2G001500, Seita.2G034400, Seita.2G150000, Seita.3G033500, Seita.3G305500, Seita.4G270800, Seita.5G009300, Seita.5G025900, Seita.5G156300, Seita.5G272800, Seita.5G291800, Seita.5G398800, Seita.6G118700, Seita.6G202400, Seita.7G005600, Seita.7G008100, Seita.7G008300, Seita.7G008600, Seita.7G008700, Seita.7G148100, Seita.7G242800, Seita.7G242900, Seita.7G243300,
Seita.7G270500, Seita.7G280500, Seita.8G115500, Seita.9G064200, Seita.9G099700, Seita.9G306500

CAM/C4 (10):
Seita.4G175200, Seita.5G074200, Seita.7G189800, Seita.5G324500, Seita.1G020700, Seita.9G222200, Seita.2G173700, Seita.7G167900, Seita.1G358900, Seita.5G147000

Carbon dioxide-bicarbonate interconversion (13):
Seita.7G090500, Seita.6G189200, Seita.4G219300, Seita.1G181000, Seita.8G034800, Seita.5G240000, Seita.2G228200, Seita.6G189000, Seita.6G179900, Seita.5G240100, Seita.6G180000, Seita.2G235500, Seita.5G240200

MapMan bin: Photosynthesis
Identifier: 1
Child terms with annotated genes: Photosynthesis > photophosphorylation (249); Photosynthesis > calvin cycle (49); Photosynthesis > photorespiration (31); Photosynthesis > CAM/C4 photosynthesis (10); Photosynthesis > carbon dioxide-bicarbonate interconversion (13)
